A KEGG organism pathway
Organism: Acinetobacter variabilis (Prokaryotes > Bacteria > other Gammaproteobacteria > Acinetobacter)
Projected from a reference pathway through KEGG orthologs, so not all of it need apply to this organism.

Reaction sequence 1 (genes listed for only part of it)
1. L-Glutamate => 4-Aminobutanoate. Reaction R00261. No gene is listed for this step.
2. 4-Aminobutanoate <=> Succinate semialdehyde. 4-Aminobutanoate + 2-Oxoglutarate <=> Succinate semialdehyde + L-Glutamate (R01648, EC 2.6.1.19). Catalysed by 4-aminobutyrate aminotransferase: gabT (RYU24_11680).
3. Succinate semialdehyde => Succinate. Succinate semialdehyde + NAD+ + H2O <=> Succinate + NADH + H+ (R00713, EC 1.2.1.16). Catalysed by succinate-semialdehyde dehydrogenase / glutarate-semialdehyde dehydrogenase: RYU24_01990, gabD (RYU24_11690). Alternatively: Succinate semialdehyde + NADP+ + H2O <=> Succinate + NADPH + H+ (R00714, EC 1.2.1.16, 1.2.1.79). Catalysed by succinate-semialdehyde dehydrogenase / glutarate-semialdehyde dehydrogenase: RYU24_01990, gabD.

Further reactions
- L-Glutamate <=> Ammonia + 2-Oxoglutarate. L-Glutamate + NAD+ + H2O <=> 2-Oxoglutarate + Ammonia + NADH + H+ (R00243, EC 1.4.1.3). Catalysed by glutamate dehydrogenase (NAD(P)+): gdhA_1 (RYU24_11800).
- L-Glutamate <=> Ammonia + 2-Oxoglutarate. L-Glutamate + NADP+ + H2O <=> 2-Oxoglutarate + Ammonia + NADPH + H+ (R00248, EC 1.4.1.13, 1.4.1.3, 1.4.1.4). Catalysed by glutamate dehydrogenase (NAD(P)+): gdhA_1; glutamate dehydrogenase (NADP+): gdhA_2 (RYU24_21440); glutamate synthase (NADPH) large chain: gltB (RYU24_03460); glutamate synthase (NADPH) small chain: gltD (RYU24_03470).
- L-Glutamine + 2-Oxoglutarate => L-Glutamate. 2 L-Glutamate + NADP+ <=> L-Glutamine + 2-Oxoglutarate + NADPH + H+ (R00114, EC 1.4.1.13). Catalysed by glutamate synthase (NADPH) large chain: gltB; glutamate synthase (NADPH) small chain: gltD.
- L-Glutamate => L-Glutamine. ATP + L-Glutamate + Ammonia <=> ADP + Orthophosphate + L-Glutamine (R00253, EC 6.3.1.2). Catalysed by glutamine synthetase: glnA (RYU24_20660).
- L-Glutamine => Ammonia + L-Glutamate. L-Glutamine + H2O <=> L-Glutamate + Ammonia (R00256, EC 3.5.1.2, 6.3.5.5). Catalysed by glutaminase: glsA (RYU24_22390); carbamoyl-phosphate synthase large subunit: carB (RYU24_08830); carbamoyl-phosphate synthase small subunit: carA (RYU24_08840).
- L-Glutamine => Carbamoyl phosphate. 2 ATP + L-Glutamine + HCO3- + H2O <=> 2 ADP + Orthophosphate + L-Glutamate + Carbamoyl phosphate (R00575, EC 6.3.5.5). Catalysed by carbamoyl-phosphate synthase large subunit: carB; carbamoyl-phosphate synthase small subunit: carA.
- L-Glutamine => D-Glucosamine 6-phosphate. L-Glutamine + D-Fructose 6-phosphate <=> L-Glutamate + D-Glucosamine 6-phosphate (R00768, EC 2.6.1.16). Catalysed by glutamine---fructose-6-phosphate transaminase (isomerizing): glmS (RYU24_01050).
- L-Glutamine => 5-Phosphoribosylamine. 5-Phosphoribosylamine + Diphosphate + L-Glutamate <=> L-Glutamine + 5-Phospho-alpha-D-ribose 1-diphosphate + H2O (R01072, EC 2.4.2.14). Catalysed by amidophosphoribosyltransferase: purF (RYU24_19270).
- (S)-1-Pyrroline-5-carboxylate <=> L-Glutamate. (S)-1-Pyrroline-5-carboxylate + NAD+ + 2 H2O <=> L-Glutamate + NADH + H+ (R00707, EC 1.2.1.88). Catalysed by RHH-type transcriptional regulator, proline utilization regulon repressor / proline dehydrogenase / delta 1-pyrroline-5-carboxylate dehydrogenase: putA (RYU24_17710).
- (S)-1-Pyrroline-5-carboxylate <=> L-Glutamate. (S)-1-Pyrroline-5-carboxylate + NADP+ + 2 H2O <=> L-Glutamate + NADPH + H+ (R00708, EC 1.2.1.88). Catalysed by RHH-type transcriptional regulator, proline utilization regulon repressor / proline dehydrogenase / delta 1-pyrroline-5-carboxylate dehydrogenase: putA.
- L-Alanine <=> Pyruvate. L-Alanine + 2-Oxoglutarate <=> Pyruvate + L-Glutamate (R00258, EC 2.6.1.2). Catalysed by alanine-synthesizing transaminase: RYU24_11300.
- L-Aspartate <=> Oxaloacetate. L-Aspartate + 2-Oxoglutarate <=> Oxaloacetate + L-Glutamate (R00355, EC 2.6.1.1). Catalysed by aspartate aminotransferase: aspC (RYU24_10330).
- L-Aspartate => Oxaloacetate. L-Aspartate + H2O + Oxygen <=> Oxaloacetate + Ammonia + Hydrogen peroxide (R00357, EC 1.4.3.16). Catalysed by L-aspartate oxidase: nadB (RYU24_10170).
- L-Asparagine => L-Aspartate. L-Asparagine + H2O <=> L-Aspartate + Ammonia (R00485, EC 3.5.1.1). Catalysed by L-asparaginase: ansA (RYU24_26750).
- L-Aspartate => Fumarate. L-Aspartate <=> Fumarate + Ammonia (R00490, EC 4.3.1.1). Catalysed by aspartate ammonia-lyase: aspA (RYU24_17670).
- L-Aspartate => N6-(1,2-Dicarboxyethyl)-AMP. GTP + IMP + L-Aspartate <=> GDP + Orthophosphate + N6-(1,2-Dicarboxyethyl)-AMP (R01135, EC 6.3.4.4). Catalysed by adenylosuccinate synthase: purA (RYU24_11080).
- N6-(1,2-Dicarboxyethyl)-AMP => Fumarate. N6-(1,2-Dicarboxyethyl)-AMP <=> Fumarate + AMP (R01083, EC 4.3.2.2). Catalysed by adenylosuccinate lyase: purB (RYU24_20060).
- L-Aspartate => N-Carbamoyl-L-aspartate. Carbamoyl phosphate + L-Aspartate <=> Orthophosphate + N-Carbamoyl-L-aspartate (R01397, EC 2.1.3.2). Catalysed by aspartate carbamoyltransferase catalytic subunit: pyrB (RYU24_19640).
- L-Aspartate => N-(L-Arginino)succinate. ATP + L-Citrulline + L-Aspartate <=> AMP + Diphosphate + N-(L-Arginino)succinate (R01954, EC 6.3.4.5). Catalysed by argininosuccinate synthase: argG (RYU24_21030).
- N-(L-Arginino)succinate => Fumarate. N-(L-Arginino)succinate <=> Fumarate + L-Arginine (R01086, EC 4.3.2.1). Catalysed by argininosuccinate lyase: argH (RYU24_28230).

This pathway is Alanine, aspartate and glutamate metabolism - Acinetobacter variabilis.
KEGG pathway avb00250
Class: Metabolism > Amino acid metabolism
